CDP-diacylglycerol biosynthesis in Paracoccus aurantiacus

Class: Phospholipid metabolism. Proteins placed by automatic annotation (unreviewed entries).

Sub-pathway: CDP-diacylglycerol from sn-glycerol 3-phosphate
Step 3 of 3: phosphatidate cytidylyltransferase (EC 2.7.7.41). Genes: FQV27_01560 (A0A5C6SAG7)
  a 1,2-diacyl-sn-glycero-3-phosphate + CTP + H(+) = a CDP-1,2-diacyl-sn-glycerol + diphosphate [RHEA:16229]
